Organism: Gluconacetobacter takamatsuzukensis. Proteins placed by automatic annotation (unreviewed entries).

Sub-pathway: phenylpyruvate from prephenate
Step 1 of 1: prephenate dehydratase (EC 4.2.1.51). Genes: HLH27_05445 (A0A7W4KCM5)
  prephenate + H(+) = 3-phenylpyruvate + CO2 + H2O [RHEA:21648]

Pathway: L-phenylalanine biosynthesis (amino-acid biosynthesis) in Gluconacetobacter takamatsuzukensis.
